Organism: Yoonia ponticola. Proteins placed by automatic annotation (unreviewed entries).

Sub-pathway: alpha-ribazole from 5,6-dimethylbenzimidazole
Step 1 of 2: nicotinate-nucleotide--dimethylbenzimidazole phosphoribosyltransferase (EC 2.4.2.21). Genes: cobT (FHS72_002360, A0A7W9BLM5)
  5,6-dimethylbenzimidazole + nicotinate beta-D-ribonucleotide = alpha-ribazole 5'-phosphate + nicotinate + H(+) [RHEA:11196]

Pathway: alpha-ribazole biosynthesis (nucleoside biosynthesis) in Yoonia ponticola.
